Flp/Tad pili in Anaerotignum propionicum DSM 1682 X2

Genome GCF_001561955.1 (Clostridia); 2 of 12 orthologous groups present.

- CpaB, Flp/Tad pilus assembly protein CpaB/RcpC (COG3745): CPRO_RS09545 (WP_066050938.1, 273 aa)
- TadB, Flp/Tad pilus assembly platform protein TadB (COG4965): CPRO_RS09520 (WP_096348665.1, 309 aa)
Not found in this genome: CpaA (COG4960), CpaC (COG4964), CpaE (COG4963), CpaF (COG4962), Flp (COG3847), RcpB (COG6008), TadC (COG2064), TadD (COG5010), TadE (COG4961), TadF (COG6007)
